Organism: Paucihalobacter ruber. Proteins placed by automatic annotation (unreviewed entries).

Other members. Genes: FJ651_00425 (A0A506PPD2)

Pathway: (R,R)-butane-2,3-diol biosynthesis (polyol metabolism) in Paucihalobacter ruber.
